Pyruvate fermentation to lactate in Bifidobacterium apri

Class: Fermentation. Proteins placed by automatic annotation (unreviewed entries).

Sub-pathway: (S)-lactate from pyruvate
Step 1 of 1: L-lactate dehydrogenase (EC 1.1.1.27). Genes: ldh (DSM100238_0200, A0A6A2VAZ1)
  (S)-lactate + NAD(+) = pyruvate + NADH + H(+) [RHEA:23444]
